A KEGG organism pathway
Organism: Candidatus Nitrosotenuis chungbukensis (Prokaryotes > Archaea > Nitrososphaerota > Nitrosotenuis)
Derived from the reference map by orthology, which does not show that the pathway is active here.

Reactions
  3-Dehydroquinate <=> 3-Dehydroshikimate. 3-Dehydroquinate <=> 3-Dehydroshikimate + H2O (R03084, EC 4.2.1.10). Catalysed by 3-dehydroquinate dehydratase I: aroD (QVH35_06860).
  Shikimate => Shikimate 3-phosphate. ATP + Shikimate <=> ADP + Shikimate 3-phosphate (R02412, EC 2.7.1.71). Catalysed by shikimate kinase: QVH35_06845.
  Chorismate => Anthranilate. Chorismate + Ammonia <=> Anthranilate + Pyruvate + H2O (R00985, EC 4.1.3.27). Catalysed by anthranilate synthase component I: QVH35_09445.
  Chorismate => Anthranilate. Chorismate + L-Glutamine <=> Anthranilate + Pyruvate + L-Glutamate (R00986, EC 4.1.3.27). Catalysed by anthranilate synthase component I: QVH35_09445.
  1-(2-Carboxyphenylamino)-1-deoxy-D-ribulose 5-phosphate <=> Indoleglycerol phosphate. 1-(2-Carboxyphenylamino)-1-deoxy-D-ribulose 5-phosphate <=> Indoleglycerol phosphate + CO2 + H2O (R03508, EC 4.1.1.48). Catalysed by indole-3-glycerol phosphate synthase: QVH35_09460.
  Indoleglycerol phosphate <=> L-Tryptophan. L-Serine + Indoleglycerol phosphate <=> L-Tryptophan + D-Glyceraldehyde 3-phosphate + H2O (R02722, EC 4.2.1.20). Catalysed by tryptophan synthase alpha chain: trpA (QVH35_09470).
  Phenylpyruvate <=> L-Phenylalanine. L-Phenylalanine + 2-Oxoglutarate <=> Phenylpyruvate + L-Glutamate (R00694, EC 2.6.1.9). Catalysed by histidinol-phosphate aminotransferase: hisC (QVH35_05065).
  Prephenate <=> 3-(4-Hydroxyphenyl)pyruvate. Prephenate + NAD+ <=> 3-(4-Hydroxyphenyl)pyruvate + CO2 + NADH + H+ (R01728, EC 1.3.1.12). Catalysed by prephenate dehydrogenase: QVH35_06825.
  3-(4-Hydroxyphenyl)pyruvate <=> L-Tyrosine. L-Tyrosine + 2-Oxoglutarate <=> 3-(4-Hydroxyphenyl)pyruvate + L-Glutamate (R00734, EC 2.6.1.9). Catalysed by histidinol-phosphate aminotransferase: hisC.
  Indoleglycerol phosphate <=> Indole. Indoleglycerol phosphate <=> Indole + D-Glyceraldehyde 3-phosphate (R02340, EC 4.2.1.20). Catalysed by tryptophan synthase alpha chain: trpA.
  Indole => L-Tryptophan. L-Serine + Indole <=> L-Tryptophan + H2O (R00674, EC 4.2.1.20). Catalysed by tryptophan synthase alpha chain: trpA.
  2-Amino-3,7-dideoxy-D-threo-hept-6-ulosonic acid => 3-Dehydroquinate. 2-Amino-3,7-dideoxy-D-threo-hept-6-ulosonic acid + H2O + NAD+ <=> 3-Dehydroquinate + Ammonia + NADH + H+ (R08569, EC 1.4.1.24). Catalysed by 3-dehydroquinate synthase II: QVH35_06865.

The pathway described above: Phenylalanine, tyrosine and tryptophan biosynthesis - Candidatus Nitrosotenuis chungbukensis
KEGG pathway nck00400
Class: Metabolism > Amino acid metabolism
